Glycogen biosynthesis in Anaerovibrio slackiae

Class: Glycan biosynthesis. Proteins placed by automatic annotation (unreviewed entries).

Member: glucose-1-phosphate adenylyltransferase (EC 2.7.7.27). Genes: glgC (FYJ84_05900, A0A6I2UIG3)
  alpha-D-glucose 1-phosphate + ATP + H(+) = ADP-alpha-D-glucose + diphosphate [RHEA:12120]
Member: starch synthase (EC 2.4.1.21). Genes: glgA (FYJ84_05920, A0A6I2UFZ2)
  [(1->4)-alpha-D-glucosyl](n) + ADP-alpha-D-glucose = [(1->4)-alpha-D-glucosyl](n+1) + ADP + H(+) [RHEA:18189]
Other members. Genes: glgB (FYJ84_05915, A0A6I2UFV6)
